Organism: Sulfitobacter delicatus. Proteins placed by automatic annotation (unreviewed entries).

Sub-pathway: (S)-dihydroorotate from bicarbonate
Step 1 of 3: carbamoyl-phosphate synthase (glutamine-hydrolyzing) (EC 6.3.5.5); glutaminase (EC 3.5.1.2). Genes: carA (SAMN04489759_102231, A0A1G7L824)
  hydrogencarbonate + L-glutamine + 2 ATP + H2O = carbamoyl phosphate + L-glutamate + 2 ADP + phosphate + 2 H(+) [RHEA:18633]
  L-glutamine + H2O = L-glutamate + NH4(+) [RHEA:15889]
Step 1 of 3: carbamoyl-phosphate synthase (glutamine-hydrolyzing) (EC 6.3.5.5); carbamoyl-phosphate synthase (ammonia) (EC 6.3.4.16). Genes: carB (SAMN04489759_102602, A0A1G7MM06)
  hydrogencarbonate + L-glutamine + 2 ATP + H2O = carbamoyl phosphate + L-glutamate + 2 ADP + phosphate + 2 H(+) [RHEA:18633]
  hydrogencarbonate + NH4(+) + 2 ATP = carbamoyl phosphate + 2 ADP + phosphate + 2 H(+) [RHEA:18029]
Step 2 of 3: aspartate carbamoyltransferase (EC 2.1.3.2). Genes: pyrB (SAMN04489759_109112, A0A1G7VLM7)
  carbamoyl phosphate + L-aspartate = N-carbamoyl-L-aspartate + phosphate + H(+) [RHEA:20013]
Step 3 of 3: dihydroorotase (EC 3.5.2.3). Genes: pyrC (SAMN04489759_1047, A0A1G7QAZ0)
  (S)-dihydroorotate + H2O = N-carbamoyl-L-aspartate + H(+) [RHEA:24296]

Sub-pathway: orotate from (S)-dihydroorotate (quinone route)
Step 1 of 1: dihydroorotate dehydrogenase (quinone) (EC 1.3.5.2). Genes: SAMN04489759_102564 (A0A1G7MH16)
  (S)-dihydroorotate + a quinone = orotate + a quinol [RHEA:30187]

Sub-pathway: UMP from orotate
Step 1 of 2: orotate phosphoribosyltransferase (EC 2.4.2.10). Genes: pyrE (SAMN04489759_1046, A0A1G7QAX6)
  orotidine 5'-phosphate + diphosphate = orotate + 5-phospho-alpha-D-ribose 1-diphosphate [RHEA:10380]
Step 2 of 2: orotidine-5'-phosphate decarboxylase (EC 4.1.1.23). Genes: pyrF (SAMN04489759_110134, A0A1G7WD08)
  orotidine 5'-phosphate + H(+) = UMP + CO2 [RHEA:11596]

Pathway: UMP biosynthesis via de novo pathway (pyrimidine metabolism) in Sulfitobacter delicatus.
